Selenocysteinyl-tRNA(Sec) biosynthesis in Comamonas kerstersii

Class: Aminoacyl-tRNA biosynthesis. Proteins placed by automatic annotation (unreviewed entries).

Sub-pathway: L-seryl-tRNA(Sec) from L-serine and tRNA(Sec)
Step 1 of 1: serine--tRNA ligase (EC 6.1.1.11). Genes: serS (AS359_01000, A0A0W7YVV0)
  tRNA(Ser) + L-serine + ATP = L-seryl-tRNA(Ser) + AMP + diphosphate + H(+) [RHEA:12292]
  tRNA(Sec) + L-serine + ATP = L-seryl-tRNA(Sec) + AMP + diphosphate + H(+) [RHEA:42580]

Sub-pathway: selenocysteinyl-tRNA(Sec) from L-seryl-tRNA(Sec) (bacterial route)
Step 1 of 1: L-seryl-tRNA(Sec) selenium transferase (EC 2.9.1.1). Genes: selA (AS359_04495, A0A0W7YSH5)
  L-seryl-tRNA(Sec) + selenophosphate + H(+) = L-selenocysteinyl-tRNA(Sec) + phosphate [RHEA:22728]
